# A6HYX1
Organism: Rattus norvegicus (translated from human by orthology)
Evidence: text mining, prediction, high-throughput screens or automatic expansion of pathway diagrams; not curated as such by hand
Identifier: A6HYX1

Text-mined or predicted regulation:
- E2f4 regulates transcription of A6HYX1 [HTRIdb, PAZAR, DoRothEA confidence D; PMID 17531812]
- Transcription factors without a cited paper, each regulates transcription of A6HYX1: A0A8I5ZMQ8, A6KC47, Esr1, Ets1, Fos, Foxa1, Foxp1, Gata2, Gata3, Hnf4a, Runx1, Tfap2c [PAZAR, DoRothEA confidence D]; A6JIQ4, A6JL60, A6K0R2, A6K4S7, Arid2, Creb1, Erg, Gtf2b, Hnf4g, Maf, Mafb, Mxi1, Myc, Pax5, Smad5, Sp4, Terf1, Terf2, Tfap2a [ReMap, DoRothEA confidence D]; A6JL80, Sp1 [ARACNe-GTEx, ReMap, DoRothEA confidence C]; Egr1 [PAZAR, ReMap, DoRothEA confidence B]; Nrf1 [ARACNe-GTEx, HOCOMOCO, ReMap, DoRothEA confidence B]; Tbp [JASPAR, ReMap, DoRothEA confidence C]; Yy1 [ARACNe-GTEx, HOCOMOCO, JASPAR, ReMap, DoRothEA confidence B]